Glycolate biosynthesis in Aurantiacibacter zhengii

Class: Organic acid metabolism. Proteins placed by automatic annotation (unreviewed entries).

Sub-pathway: glycolate from 2-phosphoglycolate
Step 1 of 1: phosphoglycolate phosphatase (EC 3.1.3.18). Genes: D2V07_04845 (A0A418NUH9)
  2-phosphoglycolate + H2O = glycolate + phosphate [RHEA:14369]
